Organism: Cohnella candida. Proteins placed by automatic annotation (unreviewed entries).

Sub-pathway: CTP from cytidine
Step 1 of 3: uridine/cytidine kinase (EC 2.7.1.48). Genes: EAV92_11280 (A0A3G3JZ10)
  cytidine + ATP = CMP + ADP + H(+) [RHEA:24674]
  uridine + ATP = UMP + ADP + H(+) [RHEA:16825]

Pathway: CTP biosynthesis via salvage pathway (pyrimidine metabolism) in Cohnella candida.
